Response to iron deficiency

Organism: Salvia hispanica
Source: Plant Reactome R-SHI-9025714

Inferred computationally, by protein orthology, from the curated rice pathway; names of forms and residue numbers follow that pathway's proteins.

Part of: Inorganic nutrients metabolism
Contains the pathways:
- Mugineic acid biosynthesis (followed by: Iron uptake and transport in root vascular system)
- Iron uptake and transport in root vascular system

Participating genes (sub-pathways included) (8): g11021, g13536, g21584, g30794, g31829, g31832, g41047, g43372